Organism: Rattus norvegicus (translated from human by orthology)

Regulation collected from pathway and interaction resources:
AC095947.1 inhibits [this gene product] [BioGRID, HINT, HPRD, Lit-BM-17, Wang; PMID 14717702, 10205158, 11050098, 12387818, 19004824, 25918392, 32317635, 37293102, 18319262]
Esr1 activates [this gene product] [SPIKE; PMID 11085516]
Hsp90aa1 (Heat shock protein HSP 90-alpha) activates [this gene product] [DIP, Wang; PMID 8776728]
Myc (Myc proto-oncogene protein) activates [this gene product] [SPIKE, Wang; PMID 10737792]
Prkaca acts on [this gene product] [HPRD, PhosphoPoint; PMID 9724719]
Signalling regulators without a cited paper, each acts on [this gene product]: A6J4J4 [SPIKE]
Signalling regulators without a cited paper, each activates [this gene product]: Actl6a, Cd14, Kat2a, Kat5, Max, Ruvbl1, Ruvbl2, Supt3h, Supt7l, Taf10, Taf12, Taf9 [Wang]
Myc (Myc proto-oncogene protein) induces transcription of [this gene product] [DoRothEA-A, ENCODE-proximal, ExTRI, GEREDB, HTRI, HTRIdb, ReMap, RegNetwork, TFactS, TRED, DoRothEA confidence A; PMID 11085504, 11983916, 12695333, 14519204, 19022255, 21995449]
B0BMU5 induces transcription of [this gene product] [ExTRI, NTNU.Curated; PMID 21995449]
Esr1 regulates transcription of [this gene product] [HTRIdb; PMID 18414489]
Foxp3 regulates transcription of [this gene product] [HTRIdb; PMID 20554955]
Gata3 induces transcription of [this gene product] [HTRI, HTRIdb, DoRothEA confidence D; PMID 19559773]
Rela induces transcription of [this gene product] [ExTRI, NTNU.Curated; PMID 19945465]
Runx3 represses transcription of [this gene product] [SIGNOR, TRRUST, DoRothEA confidence D; PMID 17956589]
Binding partners, no direction known: A6HJD2 [InnateDB, Lit-BM-17; PMID 21988832]; A6J802 [AlzPathway, Wang; PMID 19388207]; App [HINT, InnateDB; PMID 21832049]; Ca2 [HPRD, SPIKE; PMID 10811634, 9890926, 16189514]; Casp3 [BioGRID, Cui2007, HPRD, SPIKE; PMID 10205159, 10205158, 16189514]; Casp6 [Cui2007, SPIKE; PMID 16189514]; Cdh1 [Lit-BM-17, SPIKE; PMID 16212417, 17145710]; Cep70 [HINT, IntAct; PMID 26871637, 25416956]; Cftr [HINT, IntAct, SPIKE; PMID 17110338, 26618866, 29924966, 35156780, 17145710]; Dhfr [HPRD, SPIKE; PMID 8559246, 8976559, 16189514]; F7EQF3 [HPRD, SPIKE; PMID 12070120, 16189514]; Fhit [HPRD, Lit-BM-17; PMID 19004824, 18319262]; [this gene product] [HINT, HPRD; PMID 25918392, 32317635, 33506187, 34285302, 37293102, 11488911]; Jun [HINT, IntAct; PMID 25609649, 32814053]; Lzts2 [HINT, IntAct; PMID 25910212, 21516116, 25416956]; Mapk6 [SPIKE; PMID 20936779]; Tlr1 [HPRD, InnateDB; PMID 16482509]

Target: Hspd1
Identifier: P63039
Protein name: 60 kDa heat shock protein, mitochondrial